Carbohydrate-active enzymes of one genome, by CAZy family (locus or protein name [GenBank protein]).
Glycoside Hydrolases (GH) in 31 proteins; GlycosylTransferases (GT) in 44 proteins; Polysaccharide Lyases (PL) in 1 proteins; Carbohydrate Esterases (CE) in 2 proteins; Carbohydrate-Binding Modules (CBM) in 7 proteins

GH1
  I601_2806 (Bgla_2) (fragment) [ANH39222.1]
  I601_1140 (Bgla_1) [ANH37582.1]
GH3
  I601_3614 (YbbD) [ANH40020.1]
  I601_3647 [ANH40053.1]
GH5
  I601_0711 (EgL) [ANH37161.1]
GH6
  I601_1207 (Cena_2) [ANH37649.1]
  I601_0187 (Cena_1) [ANH36641.1]
GH13
  I601_0686 (MalL) [ANH37136.1]
  I601_3877 (Glge1) [ANH40275.1]
  I601_1481 (TreY) [ANH37917.1]
  I601_3878 (TreS) [ANH40276.1]
  I601_1868 (MalZ) [ANH38299.1]
GH15
  I601_3200 [ANH39607.1]
  I601_2902 [ANH39318.1]
GH26
  I601_3271 (CelH) [ANH39678.1]
GH30
  I601_1508 [ANH37943.1]
GH39
  I601_3755 (XynB) [ANH40154.1]
  I601_1227 [ANH37669.1]
GH65
  I601_2439 (TreP) [ANH38857.1]
GH178
  I601_3492 [ANH39898.1]
GH184
  I601_2160 [ANH38585.1]
  I601_0008 (Lytm_1) [ANH36464.1]
  I601_4151 (Lytm_2) [ANH40546.1]
GHnc
  I601_2036 [ANH38464.1]
  I601_0808 [ANH37254.1]
  I601_0354 [ANH36807.1]
  I601_3516 [ANH39922.1]
GT2
  I601_0163 (Glft1) [ANH36617.1]
  I601_3513 (BcsA) [ANH39919.1]
  I601_0184 (IcaA) [ANH36638.1]
  I601_1509 (PgaC) [ANH37944.1]
  I601_0160 (Glft2_1) [ANH36614.1]
  I601_0162 (Glft2_2) [ANH36616.1]
  I601_0713 [ANH37163.1]
  I601_1678 (Epsj_1) [ANH38110.1]
  I601_2917 [ANH39333.1]
  I601_3294 [ANH39701.1]
  I601_0102 (SpsA) [ANH36556.1]
  I601_0150 (WbbL) [ANH36604.1]
  I601_4053 [ANH40449.1]
GT4
  I601_0103 (Pima_2) [ANH36557.1]
  I601_3815 (MfpsA) [ANH40214.1]
  I601_1838 (Msha_1) [ANH38269.1]
  I601_1633 [ANH38065.1]
  I601_0110 (KanF) [ANH36564.1]
  I601_3812 (PimB) [ANH40211.1]
  I601_3663 (Msha_3) [ANH40069.1]
  I601_0412 (GlgA) [ANH36864.1]
  I601_3494 (Msha_2) [ANH39900.1]
  I601_1760 [ANH38191.1]
  I601_1755 [ANH38186.1]
  I601_3814 (PglJ) [ANH40213.1]
  I601_0372 (SacB) [ANH36824.1]
  I601_1767 [ANH38198.1]
  I601_0099 (Pima_1) [ANH36553.1]
GT4+GT2
  I601_3751 (Epsj_2) [ANH40150.1]
GT20
  I601_0533 (OtsA) [ANH36985.1]
GT28
  I601_2733 (MurG) [ANH39149.1]
GT35
  I601_3875 (MalP) [ANH40273.1]
GT39
  I601_0548 (PmT) [ANH37000.1]
GT51
  I601_1536 (PbpG) [ANH37969.1]
  I601_1249 (Pona1) [ANH37691.1]
GT81
  I601_1791 (GpgS) [ANH38222.1]
GT119
  I601_2732 (Ftsw_2) [ANH39148.1]
  I601_2399 (MrdB) [ANH38817.1]
  I601_1299 (Ftsw_1) [ANH37739.1]
GT121
  I601_3816 [ANH40215.1]
  I601_3752 [ANH40151.1]
GTnc
  I601_2823 (Catd_5) [ANH39239.1]
  I601_3347 [ANH39753.1]
PL12
  I601_0107 [ANH36561.1]
CE14
  I601_2027 (Mca_1) [ANH38455.1]
  I601_2148 (Mshb_1) [ANH38573.1]
CBM48+GH13
  I601_1480 (TreZ) [ANH37916.1]
  I601_3874 (Glgx_2) [ANH40272.1]
  I601_3880 (GlgB) [ANH40278.1]
  I601_1482 (Glgx_1) [ANH37918.1]
CBM50
  I601_0131 [ANH36585.1]
CBM50+CBM50
  I601_0021 [ANH36477.1]
  I601_3129 [ANH39536.1]

Name of this entry: Nocardioides dokdonensis FR1436.